Organism: Phenylobacterium parvum. Proteins placed by automatic annotation (unreviewed entries).

Sub-pathway: glycine from L-serine
Step 1 of 1: glycine hydroxymethyltransferase (EC 2.1.2.1). Genes: glyA (HYN04_06225, A0A2Z3HT83)
  (6R)-5,10-methylene-5,6,7,8-tetrahydrofolate + glycine + H2O = (6S)-5,6,7,8-tetrahydrofolate + L-serine [RHEA:15481]

Pathway: glycine biosynthesis (amino-acid biosynthesis) in Phenylobacterium parvum.
